Pathway: Teichoic acid biosynthesis - Exiguobacterium mexicanum
KEGG pathway emex00552
Organism: Exiguobacterium mexicanum (Prokaryotes > Bacteria > Bacilli > Exiguobacterium)
The steps and any description are KEGG's general ones. This genome's genes are matched to them by orthology.
Only part of this genome's gene assignments is listed here.
Class: Metabolism > Glycan biosynthesis and metabolism

[Reactions]
UDP-N-acetyl-D-glucosamine + di-trans,poly-cis-Undecaprenyl phosphate => N-Acetyl-alpha-D-glucosaminyl-diphospho-ditrans,octacis-undecaprenol. UDP-N-acetyl-D-glucosamine + di-trans,poly-cis-Undecaprenyl phosphate <=> N-Acetyl-alpha-D-glucosaminyl-diphospho-ditrans,octacis-undecaprenol + UMP (R12859, EC 2.7.8.33). Catalysed by UDP-GlcNAc:undecaprenyl-phosphate/decaprenyl-phosphate GlcNAc-1-phosphate transferase: ACNOIU_04090.
Phosphatidylglycerol + Glc2-DAG => GroP-Glc2DAG. Phosphatidylglycerol + Glc2-DAG <=> 1,2-Diacyl-sn-glycerol + GroP-Glc2DAG (R12900, EC 2.7.8.20). Catalysed by lipoteichoic acid synthase: ACNOIU_06005.
Phosphatidylglycerol + GroP-Glc2DAG => Polyglycerolphosphate lipoteichoic acid. n Phosphatidylglycerol + GroP-Glc2DAG <=> n 1,2-Diacyl-sn-glycerol + Polyglycerolphosphate lipoteichoic acid (R12901). Catalysed by lipoteichoic acid synthase: ACNOIU_06005.
Phosphatidylglycerol + GroP-Gal-Glc-DAG => Polyglycerolphosphate lipoteichoic acid. n Phosphatidylglycerol + GroP-Gal-Glc-DAG <=> n 1,2-Diacyl-sn-glycerol + Polyglycerolphosphate lipoteichoic acid (R12813). Catalysed by lipoteichoic acid synthase: ACNOIU_06005.
